Organism: Beta vulgaris
Source: MapMan bin assignment (PLAZA 5.0)

Genes assigned to this bin (4):
EL10Ac2g02464 EL10Ac5g10908 EL10Ac6g13785 EL10Ac6g14578

MapMan bin: Coenzyme metabolism > tetrapyrrol biosynthesis > siroheme biosynthesis > sirohydrochlorin ferrochelatase
Identifier: 7.12.3.2
Parent bin: Coenzyme metabolism > tetrapyrrol biosynthesis > siroheme biosynthesis
